Metabolic network rhea_LEPIN of Leptospira interrogans serogroup Icterohaemorrhagiae serovar Lai (strain 56601): one group of reactions.

- methylenetetrahydrofolate dehydrogenase (NADP(+)): (6R)-5,10-methylene-5,6,7,8-tetrahydrofolate + NADP(+) <=> (6R)-5,10-methenyltetrahydrofolate + NADPH [generic compartment 1]. Genes: LA_1865

Group: Oxidoreductases: acting on the CH-NH group of donors (EC 1.5)
